Organism: Triticum aestivum
Source: MapMan bin assignment (PLAZA 5.0)

Component (3):
- LOC123103417 (meiotic nuclear division protein 1 homolog)
- LOC123111616 (meiotic nuclear division protein 1 homolog)
- LOC123120990 (meiotic nuclear division protein 1 homolog)

Component (3):
- LOC123087118 (homologous-pairing protein 2 homolog)
- LOC123090844 (homologous-pairing protein 2 homolog)
- LOC123095855 (homologous-pairing protein 2 homolog)

MapMan bin: Cell cycle organisation > mitosis and meiosis > meiotic recombination > DNA strand exchange > HOP2-MND1 presynaptic filament stabilization complex
Identifier: 13.3.5.4.5
Parent bin: Cell cycle organisation > mitosis and meiosis > meiotic recombination > DNA strand exchange
Child terms with annotated genes: Cell cycle organisation > mitosis and meiosis > meiotic recombination > DNA strand exchange > HOP2-MND1 presynaptic filament stabilization complex > component MND1 (3); Cell cycle organisation > mitosis and meiosis > meiotic recombination > DNA strand exchange > HOP2-MND1 presynaptic filament stabilization complex > component HOP2 (3)
